Glycolysis / Gluconeogenesis - Mycoplasmopsis pullorum
KEGG pathway mpul00010
Organism: Mycoplasmopsis pullorum (Prokaryotes > Bacteria > Mycoplasmatota > Mycoplasmopsis)
Genes are placed on KEGG's reference pathway by orthology. The organism may not use every step.
Class: Metabolism > Carbohydrate metabolism

Glycolysis is the process of converting glucose into pyruvate and generating small amounts of ATP (energy) and NADH (reducing power). It is a central pathway that produces important precursor metabolites: six-carbon compounds of glucose-6P and fructose-6P and three-carbon compounds of glycerone-P, glyceraldehyde-3P, glycerate-3P, phosphoenolpyruvate, and pyruvate. Acetyl-CoA, another important precursor metabolite, is produced by oxidative decarboxylation of pyruvate. When the enzyme genes of this pathway are examined in completely sequenced genomes, the reaction steps of three-carbon compounds from glycerone-P to pyruvate form a conserved core module, which is found in almost all organisms and which sometimes contains operon structures in bacterial genomes. Gluconeogenesis is a synthesis pathway of glucose from noncarbohydrate precursors. It is essentially a reversal of glycolysis with minor variations of alternative paths.

[Glycolysis (Embden-Meyerhof pathway), glucose => pyruvate (module M00001, complete in this genome)]
(1) alpha-D-Glucose => alpha-D-Glucose 6-phosphate. ATP + alpha-D-Glucose <=> ADP + alpha-D-Glucose 6-phosphate (R01786, EC 2.7.1.2). Catalysed by glucokinase: BLA55_00010, BLA55_03725, BLA55_04060.
(2) alpha-D-Glucose 6-phosphate <=> D-Fructose 6-phosphate (R13199, EC 5.3.1.9). Catalysed by glucose-6-phosphate isomerase: BLA55_02620.
(3) D-Fructose 6-phosphate => D-Fructose 1,6-bisphosphate. ATP + D-Fructose 6-phosphate <=> ADP + D-Fructose 1,6-bisphosphate (R00756, EC 2.7.1.11). Catalysed by 6-phosphofructokinase 1: BLA55_03110.
(4) D-Fructose 1,6-bisphosphate <=> Glycerone phosphate + D-Glyceraldehyde 3-phosphate (R01068, EC 4.1.2.13). Catalysed by fructose-bisphosphate aldolase, class II: BLA55_00605.
(5) Glycerone phosphate <=> D-Glyceraldehyde 3-phosphate. D-Glyceraldehyde 3-phosphate <=> Glycerone phosphate (R01015, EC 5.3.1.1). Catalysed by triosephosphate isomerase (TIM): BLA55_02240.
(6) D-Glyceraldehyde 3-phosphate <=> 3-Phospho-D-glyceroyl phosphate. D-Glyceraldehyde 3-phosphate + Orthophosphate + NAD+ <=> 3-Phospho-D-glyceroyl phosphate + NADH + H+ (R01061, EC 1.2.1.12). Catalysed by glyceraldehyde 3-phosphate dehydrogenase (phosphorylating): BLA55_00570.
(7) 3-Phospho-D-glyceroyl phosphate <=> 3-Phospho-D-glycerate. ATP + 3-Phospho-D-glycerate <=> ADP + 3-Phospho-D-glyceroyl phosphate (R01512, EC 2.7.2.3). Catalysed by phosphoglycerate kinase: BLA55_00740.
(8) 3-Phospho-D-glycerate <=> 2-Phospho-D-glycerate. 2-Phospho-D-glycerate <=> 3-Phospho-D-glycerate (R01518, EC 5.4.2.12). Catalysed by 2,3-bisphosphoglycerate-independent phosphoglycerate mutase: BLA55_02260.
(9) 2-Phospho-D-glycerate <=> Phosphoenolpyruvate. 2-Phospho-D-glycerate <=> Phosphoenolpyruvate + H2O (R00658, EC 4.2.1.11). Catalysed by enolase 1/2/3: BLA55_01300.
(10) Phosphoenolpyruvate => Pyruvate. ATP + Pyruvate <=> ADP + Phosphoenolpyruvate (R00200, EC 2.7.1.40). Catalysed by pyruvate kinase: BLA55_02080.

[Pyruvate oxidation, pyruvate => acetyl-CoA (module M00307, complete in this genome)]
(1) Pyruvate + Thiamin diphosphate => 2-(alpha-Hydroxyethyl)thiamine diphosphate. Pyruvate + Thiamin diphosphate <=> 2-(alpha-Hydroxyethyl)thiamine diphosphate + CO2 (R00014, EC 1.2.4.1). Catalysed by pyruvate dehydrogenase E1 component subunit alpha: BLA55_03235; pyruvate dehydrogenase E1 component subunit beta: BLA55_03240.
(2) 2-(alpha-Hydroxyethyl)thiamine diphosphate + Enzyme N6-(lipoyl)lysine <=> [Dihydrolipoyllysine-residue acetyltransferase] S-acetyldihydrolipoyllysine + Thiamin diphosphate (R03270, EC 1.2.4.1). Catalysed by pyruvate dehydrogenase E1 component subunit alpha: BLA55_03235; pyruvate dehydrogenase E1 component subunit beta: BLA55_03240.
(3) [Dihydrolipoyllysine-residue acetyltransferase] S-acetyldihydrolipoyllysine <=> Acetyl-CoA + Enzyme N6-(dihydrolipoyl)lysine. Acetyl-CoA + Enzyme N6-(dihydrolipoyl)lysine <=> CoA + [Dihydrolipoyllysine-residue acetyltransferase] S-acetyldihydrolipoyllysine (R02569, EC 2.3.1.12). Catalysed by pyruvate dehydrogenase E2 component (dihydrolipoyllysine-residue acetyltransferase): BLA55_03245.
- Alternative to steps 1-3: Pyruvate => Acetyl-CoA. Pyruvate + CoA + NAD+ <=> Acetyl-CoA + CO2 + NADH + H+ (R00209, EC 1.2.1.104). Catalysed by pyruvate dehydrogenase E1 component subunit alpha: BLA55_03235; pyruvate dehydrogenase E1 component subunit beta: BLA55_03240; dihydrolipoyl dehydrogenase: BLA55_03250; pyruvate dehydrogenase E2 component (dihydrolipoyllysine-residue acetyltransferase): BLA55_03245.
(4) Enzyme N6-(dihydrolipoyl)lysine <=> Enzyme N6-(lipoyl)lysine. Enzyme N6-(dihydrolipoyl)lysine + NAD+ <=> Enzyme N6-(lipoyl)lysine + NADH + H+ (R07618, EC 1.8.1.4). Catalysed by dihydrolipoyl dehydrogenase: BLA55_03250.

[Further reactions]
- beta-D-Glucose => beta-D-Glucose 6-phosphate. ATP + beta-D-Glucose <=> ADP + beta-D-Glucose 6-phosphate (R01600, EC 2.7.1.2). Catalysed by glucokinase: BLA55_00010, BLA55_03725, BLA55_04060.
- alpha-D-Glucose 6-phosphate <=> beta-D-Glucose 6-phosphate (R02739, EC 5.3.1.9). Catalysed by glucose-6-phosphate isomerase: BLA55_02620.
- alpha-D-Glucose 6-phosphate <=> beta-D-Fructose 6-phosphate (R02740, EC 5.3.1.9). Catalysed by glucose-6-phosphate isomerase: BLA55_02620.
- Acetaldehyde <=> Acetate. Acetaldehyde + NAD+ + H2O <=> Acetate + NADH + H+ (R00710, EC 1.2.1.3). Catalysed by aldehyde dehydrogenase (NAD+): BLA55_03690.
- Ethanol <=> Acetaldehyde. Ethanol + NAD+ <=> Acetaldehyde + NADH + H+ (R00754, EC 1.1.1.1). Catalysed by alcohol dehydrogenase, propanol-preferring: BLA55_02980.
- D-Glucose => alpha-D-Glucose 6-phosphate. Protein N(pi)-phospho-L-histidine + D-Glucose <=> Protein histidine + alpha-D-Glucose 6-phosphate (R02738, EC 2.7.1.199). Catalysed by sugar PTS system EIIA component: BLA55_01065, BLA55_02370; maltose/glucose PTS system EIICB component: BLA55_01685; glucose PTS system EIICBA or EIICB component: BLA55_01085.
- Salicin => Salicin 6-phosphate. Protein N(pi)-phospho-L-histidine + Salicin <=> Protein histidine + Salicin 6-phosphate (R04394, EC 2.7.1.-). Catalysed by sugar PTS system EIIA component: BLA55_01065, BLA55_02370.
- Arbutin => Arbutin 6-phosphate. Protein N(pi)-phospho-L-histidine + Arbutin <=> Protein histidine + Arbutin 6-phosphate (R05132, EC 2.7.1.-). Catalysed by sugar PTS system EIIA component: BLA55_01065, BLA55_02370.

[Compounds on the reference map, across all species]
Pyruvate; Acetyl-CoA; D-Glucose; Acetate; Oxaloacetate; Thiamin diphosphate; Phosphoenolpyruvate; Acetaldehyde; D-Fructose 6-phosphate; D-Glucose 1-phosphate; Glycerone phosphate; D-Glyceraldehyde 3-phosphate; (S)-Lactate; 3-Phospho-D-glycerate; beta-D-Glucose; 3-Phospho-D-glyceroyl phosphate; alpha-D-Glucose; D-Fructose 1,6-bisphosphate; Ethanol; 2-Phospho-D-glycerate; alpha-D-Glucose 6-phosphate; 2,3-Bisphospho-D-glycerate; beta-D-Glucose 6-phosphate; Salicin; 2-(alpha-Hydroxyethyl)thiamine diphosphate; Arbutin; Arbutin 6-phosphate; Salicin 6-phosphate; Enzyme N6-(lipoyl)lysine; Enzyme N6-(dihydrolipoyl)lysine; [Dihydrolipoyllysine-residue acetyltransferase] S-acetyldihydrolipoyllysine

[Modules complete in this genome]
- Glycolysis, core module involving three-carbon compounds (M00002)
- Glycolysis (Embden-Meyerhof pathway), glucose => pyruvate (M00001)
- Pyruvate oxidation, pyruvate => acetyl-CoA (M00307)

[Related pathways]
- Citrate cycle (TCA cycle); Pentose phosphate pathway; Starch and sucrose metabolism; Pyruvate metabolism; Propanoate metabolism; Carbon fixation in photosynthetic organisms
